Efferocytosis - Zobellella sp. DQSA1
KEGG pathway zob04148
Organism: Zobellella sp. DQSA1 (Prokaryotes > Bacteria > other Gammaproteobacteria > Zobellella)
Genes are placed on KEGG's reference pathway by orthology. The organism may not use every step.
Only part of this genome's gene assignments is listed here.
Class: Cellular Processes > Transport and catabolism

Genes:
* petA (ACEVBK_03030): ubiquinol-cytochrome c reductase iron-sulfur subunit [K00411; EC 7.1.1.8]
